# Base excision repair - Bremia lactucae (lettuce downy mildew)
KEGG pathway blac03410
Organism: Bremia lactucae (lettuce downy mildew) (Eukaryotes > Protists > Stramenopiles > Oomycetes)
Derived from the reference map by orthology, which does not show that the pathway is active here.
Only part of this genome's gene assignments is listed here.
Class: Genetic Information Processing > Replication and repair

[Genes]
- CCR75_003841 (94347604): DNA polymerase epsilon subunit 1 [K02324; EC 2.7.7.7]
- CCR75_007135 (94350870): DNA polymerase delta subunit 1 [K02327; EC 2.7.7.7]
- CCR75_008419 (94352142): flap endonuclease-1 [K04799; EC 3.1.-.-]
- CCR75_004860 (94348617): proliferating cell nuclear antigen [K04802]
- CCR75_002662 (94346430): replication factor C subunit 1 [K10754]
- CCR75_002109 (94345880): replication factor C subunit 2/4 [K10755]
- CCR75_007190 (94350924): replication factor C subunit 2/4 [K10755]
- CCR75_000865 (94344642): replication factor C subunit 3/5 [K10756]
- CCR75_007982 (94351708): replication factor C subunit 3/5 [K10756]
